Gut microbiome atlas model msp_0317: Propanoate metabolism
Organism: unclassified Clostridiales 5 (metagenomic species pangenome msp_0317)
12 reactions.
The model file names no subsystems; reactions are grouped by the subsystem or pathway that their identifiers have in BiGG, VMH, KEGG or MetaCyc, so a group may be only a fragment of its pathway.

- CoA + Propionyladenylate => AMP + Propionyl-CoA in the cytosol. Propinol adenylate:CoA ligase (AMP-forming) (EC 6.2.1.1, 6.2.1.17), no gene assigned.
- Phosphate + H+ + Propionyl-CoA <=> CoA + Propionyl phosphate in the cytosol. acetyl-CoA:phosphate acetyltransferase (EC 2.3.1.8), no gene assigned.
- ADP + Propionyl phosphate => ATP + H+ + Propionate in the cytosol. ATP:acetate phosphotransferase (EC 2.7.2.1, 2.7.2.15), no gene assigned.
- Propionyl-CoA + Electron-transferring flavoprotein <=> Acrylyl-CoA + Reduced electron-transferring flavoprotein in the cytosol. Propanoyl-CoA:(acceptor) 2,3-oxidoreductase (EC 1.3.99.3), no gene assigned.
- Lactoyl-CoA <=> H2O + Acrylyl-CoA in the cytosol. Lactoyl-CoA hydro-lyase (EC 4.2.1.54), no gene assigned.
- CoA + 2-Oxobutyrate + 2 Oxidizedferredoxin <=> CO2 + 2 H+ + Propionyl-CoA + 2 Reducedferredoxin in the cytosol. 2-oxobutanoate:ferredoxin 2-oxidoreductase (CoA-propanoylating) (EC 1.2.7.1, 1.2.7.2), no gene assigned.
- Glycerone-phosphate => Phosphate + H+ + 2-Oxopropanal in the cytosol. Glycerone-phosphate phospho-lyase (EC 4.2.3.3), no gene assigned.
- PPi + Propionyladenylate => ATP + H+ + Propionate in the cytosol. Propanoate:CoA ligase (AMP-forming) (EC 6.2.1.1, 6.2.1.17), no gene assigned.
- Acetate + Acetoacetyl-CoA <=> Acetyl-CoA + Acetoacetate in the cytosol. Acetoacetyl-CoA:acetate CoA-transferase (EC 2.8.3.8), no gene assigned.
- NADH + H+ + L-Lactaldehyde => NAD + 1,2-Propanediol in the cytosol. Propane-1,2-diol:NAD+ oxidoreductase (EC 1.1.1.77), no gene assigned.
- NADH + H+ + Propanal => NAD + Optal in the cytosol. Propane-1,3-diol:NAD+ 1-oxidoreductase (EC 1.1.1.202), no gene assigned.
- CoA + 2-Oxobutyrate => Formate + Propionyl-CoA in the cytosol. Acetyl-CoA:formate C-acetyltransferase (EC 2.3.1.54), no gene assigned.